4-hydroxyphenylacetate degradation in Pseudomonas japonica

Class: Aromatic compound metabolism. Proteins placed by automatic annotation (unreviewed entries).

Other members. Genes: SAMN05444352_12296 (A0A239JLG2)
